One subsystem of EMBL GEMs Truepera radiovictrix DSM 17093, a genome-scale metabolic model of Truepera radiovictrix DSM 17093: 3 reactions and 2 genes.
The model file names no subsystems; reactions are grouped by the subsystem or pathway that their identifiers have in BiGG, VMH, KEGG or MetaCyc, so a group may be only a fragment of its pathway.

1. Adenylate kinase (d form)
   DAMP + DATP <=> 2 DADP  (cytosol)
   Genes: WP_013177557.1

2. Adenylate kinase
   CTP + DCMP <=> CDP + DCDP  (cytosol)

3. Sulfate adenylyltransferase, EC 2.7.7.4
   ATP + H+ + Sulfate => Adenosine 5'-phosphosulfate + Diphosphate  (cytosol)
   Genes: WP_013177240.1

Subsystem: Nucleotides